alpha-Linolenic acid metabolism - Fulvia fulva
KEGG pathway ffu00592
Organism: Fulvia fulva (Eukaryotes > Fungi > Ascomycetes > Dothideomycetes)
Genes are placed on KEGG's reference pathway by orthology. The organism may not use every step.
Class: Metabolism > Lipid metabolism

Reactions
* OPC8-CoA => trans-2-Enoyl-OPC8-CoA. OPC8-CoA + FAD <=> trans-2-Enoyl-OPC8-CoA + FADH2 (R07888, EC 1.3.3.6). Catalysed by acyl-CoA oxidase: CLAFUR5_13467, CLAFUR5_01696.
* 3-Oxo-OPC8-CoA => OPC6-CoA. OPC6-CoA + Acetyl-CoA <=> CoA + 3-Oxo-OPC8-CoA (R07891, EC 2.3.1.16). Catalysed by acetyl-CoA acyltransferase 1: CLAFUR5_05468, CLAFUR5_09937, CLAFUR5_03053.
* OPC6-CoA => trans-2-Enoyl-OPC6-CoA. OPC6-CoA + FAD <=> trans-2-Enoyl-OPC6-CoA + FADH2 (R07892, EC 1.3.3.6). Catalysed by acyl-CoA oxidase: CLAFUR5_13467, CLAFUR5_01696.
* 3-Oxo-OPC6-CoA => OPC4-CoA. OPC4-CoA + Acetyl-CoA <=> CoA + 3-Oxo-OPC6-CoA (R07895, EC 2.3.1.16). Catalysed by acetyl-CoA acyltransferase 1: CLAFUR5_05468, CLAFUR5_09937, CLAFUR5_03053.
* OPC4-CoA => trans-2-Enoyl-OPC4-CoA. OPC4-CoA + FAD <=> trans-2-Enoyl-OPC4-CoA + FADH2 (R07896, EC 1.3.3.6). Catalysed by acyl-CoA oxidase: CLAFUR5_13467, CLAFUR5_01696.
* 3-Oxo-OPC4-CoA => (+)-7-Isojasmonic acid CoA. (+)-7-Isojasmonic acid CoA + Acetyl-CoA <=> CoA + 3-Oxo-OPC4-CoA (R07899, EC 2.3.1.16). Catalysed by acetyl-CoA acyltransferase 1: CLAFUR5_05468, CLAFUR5_09937, CLAFUR5_03053.
* Phosphatidylcholine => (9Z,12Z,15Z)-Octadecatrienoic acid. Phosphatidylcholine + H2O <=> 1-Acyl-sn-glycero-3-phosphocholine + (9Z,12Z,15Z)-Octadecatrienoic acid (R07859, EC 3.1.1.4). Catalysed by secretory phospholipase A2: CLAFUR5_02262; TAG lipase / steryl ester hydrolase / phospholipase A2 / LPA acyltransferase: CLAFUR5_01583; cytosolic phospholipase A2: CLAFUR5_02545, CLAFUR5_00735.
